One subsystem of Gut microbiome atlas model msp_0932, a genome-scale metabolic model of unclassified Oscillospiraceae (metagenomic species pangenome msp_0932): 11 reactions.
The model file names no subsystems; reactions are grouped by the subsystem or pathway that their identifiers have in BiGG, VMH, KEGG or MetaCyc, so a group may be only a fragment of its pathway.

1. sn-Glycero-3-phosphocholine glycerophosphohydrolase, EC 3.1.4.2, 3.1.4.46
   H2O + Glycerophosphocholine → Glycerol-3-phosphate + Choline  (cytosol)

2. sn-Glycerol-3-phosphate:(acceptor) 2-oxidoreductase, EC 1.1.99.5
   FAD + Glycerol-3-phosphate ⇌ Glycerone-phosphate + FADH2  (cytosol)

3. sn-Glycerol-3-phosphate:NAD+ 2-oxidoreductase, EC 1.1.1.8, 1.1.1.94, 1.1.1.261
   NADH + H+ + Glycerone-phosphate → NAD + Glycerol-3-phosphate  (cytosol)

4. CTP:sn-glycerol-3-phosphate cytidylyltransferase, EC 2.7.7.39
   CTP + Glycerol-3-phosphate ⇌ PPi + CDPglycerol  (cytosol)

5. CDPdiacylglycerol:sn-glycerol-3-phosphate 3-phosphatidyltransferase, EC 2.7.8.5
   Glycerol-3-phosphate + CDP-diacylglycerol → CMP + Phosphatidylglycerophosphate  (cytosol)

6. sn-Glycerol-3-phosphate:NADP+ 2-oxidoreductase, EC 1.1.1.261, 1.1.1.94
   NADPH + H+ + Glycerone-phosphate → NADP + Glycerol-3-phosphate  (cytosol)

7. sn-Glycero-3-phosphoethanolamine glycerophosphohydrolase, EC 3.1.4.2, 3.1.4.46
   H2O + Glycerophosphoethanolamine → Glycerol-3-phosphate + Aminoethanol  (cytosol)

8. CTP:choline-phosphate cytidylyltransferase, EC 2.7.7.15
   CTP + Phosphocholine ⇌ PPi + CDPcholine  (cytosol)

9. CTP:phosphatidate cytidyltransferase, EC 2.7.7.41
   CTP + 1,2-diacyl-sn-glycerol 3-phosphate ⇌ PPi + CDP-diacylglycerol  (cytosol)

10. rxn06233, EC 1.1.1.101
   NADPH + H+ + Acylglycerone phosphate → NADP + 1-Acyl-sn-glycerol 3-phosphate  (cytosol)

11. cardiolipin synthase, EC 2.7.8.-
   2 Phosphatidylglycerol ⇌ Glycerol + Cardiolipin  (cytosol)

Subsystem: Glycerophospholipid metabolism